A KEGG organism pathway
Organism: Blautia massiliensis (Prokaryotes > Bacteria > Clostridia > Blautia)
Derived from the reference map by orthology, which does not show that the pathway is active here.

[Reaction sequence 1]
1) 3-Phospho-D-glycerate => 3-Phosphonooxypyruvate. 3-Phospho-D-glycerate + NAD+ <=> 3-Phosphonooxypyruvate + NADH + H+ (R01513, EC 1.1.1.95). Catalysed by D-3-phosphoglycerate dehydrogenase / 2-oxoglutarate reductase: LK422_04710.
2) 3-Phosphonooxypyruvate => O-Phospho-L-serine. O-Phospho-L-serine + 2-Oxoglutarate <=> 3-Phosphonooxypyruvate + L-Glutamate (R04173, EC 2.6.1.52). Catalysed by phosphoserine aminotransferase: serC (LK422_04705).
3) O-Phospho-L-serine => L-Serine. O-Phospho-L-serine + H2O <=> L-Serine + Orthophosphate (R00582, EC 3.1.3.3). Catalysed by phosphoserine / homoserine phosphotransferase: thrH (LK422_09880).

[Reaction sequence 2 (genes listed for only part of it)]
1) D-Ribulose 5-phosphate + Formaldehyde => D-arabino-Hex-3-ulose 6-phosphate. Reaction R05338. No gene is listed for this step.
2) D-arabino-Hex-3-ulose 6-phosphate => D-Fructose 6-phosphate. Reaction R05339. No gene is listed for this step.
3) D-Fructose 6-phosphate => D-Fructose 1,6-bisphosphate. ATP + D-Fructose 6-phosphate <=> ADP + D-Fructose 1,6-bisphosphate (R00756, EC 2.7.1.11). Catalysed by 6-phosphofructokinase 1: pfkA (LK422_17170); ATP-dependent phosphofructokinase / diphosphate-dependent phosphofructokinase: LK422_02530, LK422_04245.
4) D-Fructose 1,6-bisphosphate <=> D-Glyceraldehyde 3-phosphate. D-Fructose 1,6-bisphosphate <=> Glycerone phosphate + D-Glyceraldehyde 3-phosphate (R01068, EC 4.1.2.13). Catalysed by fructose-bisphosphate aldolase, class II: LK422_04465, LK422_11315, fba (LK422_11945).

[Further reactions]
2-Phospho-D-glycerate <=> Phosphoenolpyruvate. 2-Phospho-D-glycerate <=> Phosphoenolpyruvate + H2O (R00658, EC 4.2.1.11). Catalysed by enolase 1/2/3: eno (LK422_05895), eno (LK422_11400).
Coenzyme M 7-mercaptoheptanoylthreonine-phosphate heterodisulfide => Coenzyme B + Coenzyme M. Coenzyme B + Coenzyme M + 2 Oxidized ferredoxin <=> Coenzyme M 7-mercaptoheptanoylthreonine-phosphate heterodisulfide + 2 Reduced ferredoxin + 2 H+ (R11931, EC 1.8.7.3). Catalysed by heterodisulfide reductase subunit A2: LK422_09995; heterodisulfide reductase subunit B2: LK422_10005; heterodisulfide reductase subunit C2: LK422_10000.
Coenzyme M 7-mercaptoheptanoylthreonine-phosphate heterodisulfide => Coenzyme B + Coenzyme M. Coenzyme B + Coenzyme M + 2 Coenzyme F420 + 2 Reduced ferredoxin + 2 H+ <=> Coenzyme M 7-mercaptoheptanoylthreonine-phosphate heterodisulfide + 2 Reduced coenzyme F420 + 2 Oxidized ferredoxin (R11928, EC 1.8.98.4). Catalysed by heterodisulfide reductase subunit A2: LK422_09995; heterodisulfide reductase subunit B2: LK422_10005; heterodisulfide reductase subunit C2: LK422_10000.
Coenzyme M 7-mercaptoheptanoylthreonine-phosphate heterodisulfide => Coenzyme B + Coenzyme M. Coenzyme B + Coenzyme M + 2 Reduced ferredoxin + 2 H+ <=> Coenzyme M 7-mercaptoheptanoylthreonine-phosphate heterodisulfide + 2 Oxidized ferredoxin + 2 Hydrogen (R11943, EC 1.8.98.5). Catalysed by heterodisulfide reductase subunit A2: LK422_09995; heterodisulfide reductase subunit B2: LK422_10005; heterodisulfide reductase subunit C2: LK422_10000; F420-non-reducing hydrogenase iron-sulfur subunit: LK422_09990.
Coenzyme M 7-mercaptoheptanoylthreonine-phosphate heterodisulfide => Coenzyme B + Coenzyme M. Coenzyme B + Coenzyme M + 2 Reduced ferredoxin + 2 CO2 + 2 H+ <=> Coenzyme M 7-mercaptoheptanoylthreonine-phosphate heterodisulfide + 2 Oxidized ferredoxin + 2 Formate (R11944, EC 1.8.98.6). Catalysed by heterodisulfide reductase subunit A2: LK422_09995; heterodisulfide reductase subunit B2: LK422_10005; heterodisulfide reductase subunit C2: LK422_10000; F420-non-reducing hydrogenase iron-sulfur subunit: LK422_09990.
Acetate <=> Acetyl phosphate. ATP + Acetate <=> ADP + Acetyl phosphate (R00315, EC 2.7.2.1). Catalysed by acetate kinase: LK422_06525.
Acetyl phosphate <=> Acetyl-CoA. Acetyl-CoA + Orthophosphate <=> CoA + Acetyl phosphate (R00230, EC 2.3.1.8). Catalysed by phosphate acetyltransferase: pta (LK422_06520).
Acetyl-CoA => 5-Methyl-5,6,7,8-tetrahydromethanopterin. Acetyl-CoA + 5,6,7,8-Tetrahydromethanopterin <=> CoA + 5-Methyl-5,6,7,8-tetrahydromethanopterin + CO (R09096). Catalysed by acetyl-CoA decarbonylase/synthase, CODH/ACS complex subunit delta: LK422_06260; acetyl-CoA decarbonylase/synthase, CODH/ACS complex subunit gamma: LK422_06265.
(2R)-3-Sulfolactate => 3-Sulfopyruvate. (2R)-3-Sulfolactate + NAD+ <=> 3-Sulfopyruvate + NADH + H+ (R07136, EC 1.1.1.337). Catalysed by L-2-hydroxycarboxylate dehydrogenase (NAD+): LK422_14620.
D-Fructose 1,6-bisphosphate => D-Fructose 6-phosphate. D-Fructose 1,6-bisphosphate + H2O <=> D-Fructose 6-phosphate + Orthophosphate (R00762, EC 3.1.3.11). Catalysed by fructose-1,6-bisphosphatase III: LK422_11745.
CO2 <=> CO. CO + H2O + 2 Oxidized ferredoxin <=> CO2 + 2 Reduced ferredoxin + 2 H+ (R07157, EC 1.2.7.4). Catalysed by anaerobic carbon-monoxide dehydrogenase catalytic subunit: cooS (LK422_06245).
CO => Acetyl-CoA. Acetyl-CoA + Tetrahydrosarcinapterin <=> CoA + 5-Methyl-H4SPT + CO (R10219). Catalysed by acetyl-CoA decarbonylase/synthase, CODH/ACS complex subunit delta: LK422_06260; acetyl-CoA decarbonylase/synthase, CODH/ACS complex subunit gamma: LK422_06265.
2-Phospho-D-glycerate <=> 3-Phospho-D-glycerate (R01518, EC 5.4.2.12). Catalysed by 2,3-bisphosphoglycerate-independent phosphoglycerate mutase: gpmI (LK422_12575).

[Compounds on the reference map, across all species]
CO2; Pyruvate; Acetyl-CoA; Acetate; Oxaloacetate; Glycine; Glyoxylate; Formate; L-Serine; Formaldehyde; Phosphoenolpyruvate; L-Tyrosine; D-Fructose 6-phosphate; Tetrahydrofolate; Glycerone phosphate; D-Glyceraldehyde 3-phosphate; Methanol; 5,10-Methylenetetrahydrofolate; (S)-Malate; Hydroxypyruvate; Glycerone; 3-Phospho-D-glycerate; D-Ribulose 5-phosphate; Methylamine; Acetyl phosphate; D-Xylulose 5-phosphate; CO; D-Glycerate; 2-Oxoadipate; D-Fructose 1,6-bisphosphate; Tyramine; Dimethylamine; Trimethylamine; Sulfoacetaldehyde; 2-Phospho-D-glycerate; Methanofuran; Coenzyme F420; Formylmethanofuran; O-Phospho-L-serine; S-Formylglutathione; N-Methyl-L-glutamate; Reduced coenzyme F420; Trimethylamine N-oxide; 5,6,7,8-Tetrahydromethanopterin; 5-Formyl-5,6,7,8-tetrahydromethanopterin; Methane; 3-Phosphonooxypyruvate; Coenzyme M; 2-(Methylthio)ethanesulfonate; 5,10-Methenyltetrahydromethanopterin; L-Malyl-CoA; 5,10-Methylenetetrahydromethanopterin; 5-Methyl-5,6,7,8-tetrahydromethanopterin; Coenzyme B; 5-Amino-6-(1-D-ribitylamino)uracil; Coenzyme M 7-mercaptoheptanoylthreonine-phosphate heterodisulfide; 3-Sulfopyruvate; D-arabino-Hex-3-ulose 6-phosphate; (2R)-O-Phospho-3-sulfolactate; (2R)-3-Sulfolactate; S-(Hydroxymethyl)glutathione; (R)-(Homo)2-citrate; 2-Oxopimelate; 2-Oxosuberate; 7-Oxoheptanoic acid; 7-Mercaptoheptanoic acid; 7-Mercaptoheptanoylthreonine; (-)-threo-Iso(homo)2-citrate; (R)-(Homo)3-citrate; (-)-threo-Iso(homo)3-citrate; 5-Methyl-H4SPT; Tetrahydrosarcinapterin; Coenzyme F420-3; Coenzyme F420-1; Coenzyme F420-0; 7,8-Didemethyl-8-hydroxy-5-deazariboflavin; (2S)-Lactyl-2-diphospho-5'-guanosine; (2S)-2-Phospholactate; cis-(Homo)2-aconitate; cis-(Homo)3-aconitate; gamma-Glutamyltyramine; (5-Formylfuran-3-yl)methyl phosphate; [5-(Aminomethyl)furan-3-yl]methyl phosphate; [5-(Aminomethyl)furan-3-yl]methyl diphosphate; (4-{4-[2-(gamma-L-Glutamylamino)ethyl]phenoxymethyl}furan-2-yl)methanamine; 5-Amino-5-(4-hydroxybenzyl)-6-(D-ribitylimino)-5,6-dihydrouracil; Dehydro coenzyme F420-0; Enolpyruvoyl-2-diphospho-5'-guanosine

The pathway described above: Methane metabolism - Blautia massiliensis
KEGG pathway bmas00680
Class: Metabolism > Energy metabolism

Methane is metabolized principally by methanotrophs and methanogens in the global carbon cycle. Methanotrophs consume methane as the only source of carbon, while methanogens produce methane as a metabolic byproduct. Methylotrophs, which are microorganisms that can obtain energy for growth by oxidizing one-carbon compounds, such as methanol and methane, are situated between methanotrophs and methanogens. Methanogens can obtain energy for growth by converting a limited number of substrates to methane under anaerobic conditions. Three types of methanogenic pathways are known: CO2 to methane, methanol to methane, and acetate to methane. Methanogens use 2-mercaptoethanesulfonate (CoM; coenzyme M) as the terminal methyl carrier in methanogenesis and have four enzymes for CoM biosynthesis. Coenzyme B-Coenzyme M heterodisulfide reductase (Hdr), requiring for the final reaction steps of methanogenic pathway, is divided into two types: cytoplasmic HdrABC in most methanogens and membrane-bound HdrED in Methanosarcina species. In methanotrophs and methyltrophs methane is oxidized to form formaldehyde, which is at the diverging point for further oxidation to CO2 for energy source and assimilation for biosynthesis. There are three pathways that convert formaldehyde to C2 or C3 compounds: serine pathway, ribulose monophosphate pathway, and xylulose monophosphate pathway. The first two pathways are found in prokaryotes and the third is found in yeast. As a special case of methylotrophs, various amines can be used as carbon sources in trimethylamine metabolism.

[Modules complete in this genome]
Serine biosynthesis, glycerate-3P => serine (M00020)

[Related pathways]
Glycolysis / Gluconeogenesis; Pentose phosphate pathway; Glycine, serine and threonine metabolism; Lysine biosynthesis; Glyoxylate and dicarboxylate metabolism; Other carbon fixation pathways; Riboflavin metabolism; Folate biosynthesis; Nitrogen metabolism; Sulfur metabolism
